Generation of precursor metabolites and energy

Organism: Marchantia polymorpha
Source: Plant Reactome R-MPO-2961031; GO: generation of precursor metabolites and energy (GO:0006091)

Inferred computationally, by protein orthology, from the curated rice pathway; names of forms and residue numbers follow that pathway's proteins.

Part of: Metabolism and regulation
Sub-pathways:
- Mitochondrial pyruvate metabolism
- TCA cycle (plant)

Genes (sub-pathways included) (17): Mp1g01980, Mp1g04210, Mp1g10980, Mp1g26630, Mp1g28110, Mp2g10720, Mp4g02270, Mp5g19470, Mp6g11470, Mp6g13770, Mp6g19990, Mp6g21190, Mp7g15650, Mp8g04310, Mp8g04380, Mp8g07060, Mp8g09100